Protein biosynthesis > ribosome biogenesis > large ribosomal subunit (LSU) > LSU processome > pre-60S ribosomal subunit nuclear export > NOC export complexes > component NOC2
Setaria viridis, MapMan bin assignment (PLAZA 5.0)

Identifier: 17.1.2.2.2.1.2
Parent bin: Protein biosynthesis > ribosome biogenesis > large ribosomal subunit (LSU) > LSU processome > pre-60S ribosomal subunit nuclear export > NOC export complexes

Genes assigned to this bin (2):
- LOC117853056 (protein REBELOTE)
- LOC117839031 (nucleolar complex protein 2 homolog)
